Organism: Setaria italica
Source: MapMan bin assignment (PLAZA 5.0)

Genes assigned to this bin (11):
Seita.1G241300, Seita.9G220000, Seita.7G309800, Seita.8G004500, Seita.9G222000, Seita.3G099400, Seita.7G158700, Seita.5G117600, Seita.7G169400, Seita.1G232400, Seita.2G368200

MapMan bin: Solute transport > carrier-mediated transport > DMT superfamily > NST-TPT group > nucleotide sugar transporter (URGT/UXT)
Identifier: 24.2.1.1.3
Parent bin: Solute transport > carrier-mediated transport > DMT superfamily > NST-TPT group
